# Quorum sensing - Rickettsia africae
KEGG pathway raf02024
Organism: Rickettsia africae (Prokaryotes > Bacteria > Alphaproteobacteria > Rickettsia)
Genes are placed on KEGG's reference pathway by orthology. The organism may not use every step.
Class: Cellular Processes > Cellular community - prokaryotes

Genes
yidC (RAF_ORF0068): Preprotein translocase subunit YidC [K03217]
secE (RAF_ORF0164): Preprotein translocase SecE subunit [K03073]
secG (RAF_ORF0104): Protein-export membrane protein secG [K03075]
secY (RAF_ORF0892): Preprotein translocase secY subunit [K03076]
yajC (RAF_ORF0809): Preprotein translocase YajC subunit [K03210]
secA (RAF_ORF0796): Preprotein translocase secA subunit [K03070; EC 7.4.2.8]
ftsY (RAF_ORF1096): Signal recognition particle-docking protein FtsY [K03110]
secB (RAF_ORF0096): Protein-export protein secB [K03071]
ffh (RAF_ORF0206): Signal recognition particle protein [K03106; EC 3.6.5.4]
